Urate degradation in Domibacillus iocasae

Class: Purine metabolism. Proteins placed by automatic annotation (unreviewed entries).

Sub-pathway: (S)-allantoin from urate
Step 3 of 3: 2-oxo-4-hydroxy-4-carboxy-5-ureidoimidazoline decarboxylase (EC 4.1.1.97). Genes: BA724_14630 (A0A1E7DTU8)
  5-hydroxy-2-oxo-4-ureido-2,5-dihydro-1H-imidazole-5-carboxylate + H(+) = (S)-allantoin + CO2 [RHEA:26301]
